# Porphyrin metabolism - Nibribacter ruber
KEGG pathway nib00860
Organism: Nibribacter ruber (Prokaryotes > Bacteria > Bacteroidota > Nibribacter)
Derived from the reference map by orthology, which does not show that the pathway is active here.
Class: Metabolism > Metabolism of cofactors and vitamins

[Heme biosynthesis, plants and bacteria, glutamate => heme (module M00121, complete in this genome)]
1. L-Glutamate => L-Glutamyl-tRNA(Glu). tRNA(Glu) + L-Glutamate + ATP <=> L-Glutamyl-tRNA(Glu) + Diphosphate + AMP (R05578, EC 6.1.1.17). Catalysed by glutamyl-tRNA synthetase: GU926_12490.
2. L-Glutamyl-tRNA(Glu) => (S)-4-Amino-5-oxopentanoate. L-Glutamyl-tRNA(Glu) + NADPH + H+ <=> (S)-4-Amino-5-oxopentanoate + tRNA(Glu) + NADP+ (R04109, EC 1.2.1.70). Catalysed by glutamyl-tRNA reductase: GU926_05835, GU926_13020.
3. (S)-4-Amino-5-oxopentanoate => 5-Aminolevulinate. 5-Aminolevulinate <=> (S)-4-Amino-5-oxopentanoate (R02272, EC 5.4.3.8). Catalysed by glutamate-1-semialdehyde 2,1-aminomutase: hemL (GU926_01065).
4. 5-Aminolevulinate => Porphobilinogen. 2 5-Aminolevulinate <=> Porphobilinogen + 2 H2O (R00036, EC 4.2.1.24). Catalysed by porphobilinogen synthase: hemB (GU926_14040).
5. Porphobilinogen => Hydroxymethylbilane. 4 Porphobilinogen + H2O <=> Hydroxymethylbilane + 4 Ammonia (R00084, EC 2.5.1.61). Catalysed by hydroxymethylbilane synthase: hemC (GU926_16690).
6. Hydroxymethylbilane => Uroporphyrinogen III. Hydroxymethylbilane <=> Uroporphyrinogen III + H2O (R03165, EC 4.2.1.75). Catalysed by uroporphyrinogen-III synthase: GU926_10745.
7. Uroporphyrinogen III => Coproporphyrinogen III. Uroporphyrinogen III <=> Coproporphyrinogen III + 4 CO2 (R03197, EC 4.1.1.37). Catalysed by uroporphyrinogen decarboxylase: hemE (GU926_17475).
8. Coproporphyrinogen III => Protoporphyrinogen IX. Coproporphyrinogen III + Oxygen <=> Protoporphyrinogen IX + 2 CO2 + 2 H2O (R03220, EC 1.3.3.3). Catalysed by coproporphyrinogen III oxidase: hemF (GU926_02665). Alternatively: Coproporphyrinogen III + 2 S-Adenosyl-L-methionine <=> Protoporphyrinogen IX + 2 CO2 + 2 L-Methionine + 2 5'-Deoxyadenosine (R06895, EC 1.3.98.3). Catalysed by oxygen-independent coproporphyrinogen III oxidase: hemN (GU926_14010).
9. Protoporphyrinogen IX => Protoporphyrin. Protoporphyrinogen IX + 3 Oxygen <=> Protoporphyrin + 3 Hydrogen peroxide (R03222, EC 1.3.3.4). Catalysed by protoporphyrinogen/coproporphyrinogen III oxidase: hemG (GU926_06320). Alternatively: Protoporphyrinogen IX + 3 Acceptor <=> Protoporphyrin + 3 Reduced acceptor (R12605, EC 1.3.99.-). Catalysed by protoporphyrinogen IX oxidase: GU926_14015.
10. Protoporphyrin => Heme. Protoporphyrin + Fe2+ <=> Heme + 2 H+ (R00310, EC 4.98.1.1). Catalysed by protoporphyrin/coproporphyrin ferrochelatase: GU926_10300.

[Heme biosynthesis, bacteria, glutamyl-tRNA => coproporphyrin III => heme (module M00926, partly present)]
1. L-Glutamyl-tRNA(Glu) => (S)-4-Amino-5-oxopentanoate. Reaction R04109 (GU926_05835, GU926_13020), as in step 2 of module M00121.
2. (S)-4-Amino-5-oxopentanoate => 5-Aminolevulinate. Reaction R02272 (hemL), as in step 3 of module M00121.
3. 5-Aminolevulinate => Porphobilinogen. Reaction R00036 (hemB), as in step 4 of module M00121.
4. Porphobilinogen => Hydroxymethylbilane. Reaction R00084 (hemC), as in step 5 of module M00121.
5. Hydroxymethylbilane => Uroporphyrinogen III. Reaction R03165 (GU926_10745), as in step 6 of module M00121.
6. Uroporphyrinogen III => Coproporphyrinogen III. Reaction R03197 (hemE), as in step 7 of module M00121.
7. Coproporphyrinogen III => Coproporphyrin III. Coproporphyrinogen III + 3 Oxygen <=> Coproporphyrin III + 3 Hydrogen peroxide (R04178, EC 1.3.3.15). Catalysed by protoporphyrinogen/coproporphyrinogen III oxidase: hemG.
8. Coproporphyrin III => Fe-coproporphyrin III. Fe-coproporphyrin III + 2 H+ <=> Coproporphyrin III + Fe2+ (R11329, EC 4.99.1.9). Catalysed by protoporphyrin/coproporphyrin ferrochelatase: GU926_10300.
9. Fe-coproporphyrin III => Heme. Reaction R11522. No gene is listed for this step.

[Further reactions]
  Cob(II)yrinate a,c diamide => Adenosyl cobyrinate a,c diamide. 2 ATP + 2 Cob(II)yrinate a,c diamide + [Reduced NADPH---hemoprotein reductase] <=> 2 Triphosphate + 2 Adenosyl cobyrinate a,c diamide + [Oxidized NADPH---hemoprotein reductase] (R12184, EC 2.5.1.17). Catalysed by cob(I)alamin adenosyltransferase: GU926_07205.
  Cob(I)yrinate a,c diamide => Adenosyl cobyrinate a,c diamide. Cob(I)yrinate a,c diamide + ATP <=> Adenosyl cobyrinate a,c diamide + Triphosphate (R05220, EC 2.5.1.17). Catalysed by cob(I)alamin adenosyltransferase: GU926_07205.
  Uroporphyrinogen I => Coproporphyrinogen I. Uroporphyrinogen I <=> Coproporphyrinogen I + 4 CO2 (R04972, EC 4.1.1.37). Catalysed by uroporphyrinogen decarboxylase: hemE.
  Protoporphyrin => Magnesium protoporphyrin. ATP + Protoporphyrin + Magnesium cation + H2O <=> ADP + Orthophosphate + Magnesium protoporphyrin + 2 H+ (R03877, EC 6.6.1.1). Catalysed by magnesium chelatase subunit I: GU926_07545.
  Heme => Heme O. Heme + H2O + trans,trans-Farnesyl diphosphate <=> Heme O + Diphosphate (R07411, EC 2.5.1.141). Catalysed by heme o synthase: cyoE (GU926_06495).
  Heme O => Heme A. Heme O + H2O + 2 Acceptor <=> Heme A + 2 Reduced acceptor (R07412, EC 1.17.99.9). Catalysed by heme a synthase: GU926_06500.
  Cob(I)alamin => Cobamide coenzyme. ATP + Cob(I)alamin <=> Triphosphate + Cobamide coenzyme (R01492, EC 2.5.1.17). Catalysed by cob(I)alamin adenosyltransferase: GU926_07205.
  Cobinamide => Adenosyl cobinamide. ATP + Cobinamide <=> Triphosphate + Adenosyl cobinamide (R07268, EC 2.5.1.17). Catalysed by cob(I)alamin adenosyltransferase: GU926_07205.

[Modules complete in this genome]
  Heme biosynthesis, plants and bacteria, glutamate => heme (M00121)
